Organism: Acer truncatum
Source: MapMan bin assignment (PLAZA 5.0)

Genes assigned to this bin (4):
Atru.chr10.1527, Atru.chr2.2045, Atru.chr3.516, Atru.chr8.2327

MapMan bin: Phytohormone action > brassinosteroid > perception and signal transduction > transcription factor (BES/BZR)
Identifier: 11.3.2.4
Parent bin: Phytohormone action > brassinosteroid > perception and signal transduction
